Glyoxylate Metabolism in Rhodococcus triatomae DSM 44892
Subsystem of EMBL GEMs Rhodococcus triatomae DSM 44892, a genome-scale metabolic model of Rhodococcus triatomae DSM 44892. It holds 3 reactions and 2 genes.
The model file names no subsystems; reactions are grouped by the subsystem or pathway that their identifiers have in BiGG, VMH, KEGG or MetaCyc, so a group may be only a fragment of its pathway.

reaction | equation | compartment | EC | gene rule | PMID
Glycerate kinase | ATP + (R)-Glycerate => 3-Phospho-D-glycerate + ADP + H+ | cytosol | 2.7.1.31 | WP_072737702.1 | -
Glycolate dehydrogenase (NAD) | Glyoxylate + H+ + NADH => Glycolate + NAD+ | cytosol | 1.1.1.79 | WP_072736270.1 | -
OXACOAL | ATP + CoA + Oxalate => AMP + Oxalyl-CoA + Diphosphate | cytosol | 6.2.1.8 | - | -